Pyridoxal 5'-phosphate salvage in Hyphomonas oceanitis SCH89

Class: Cofactor metabolism. Proteins placed by automatic annotation (unreviewed entries).

Sub-pathway: pyridoxal 5'-phosphate from pyridoxine 5'-phosphate
Step 1 of 1: pyridoxal 5'-phosphate synthase (EC 1.4.3.5). Genes: pdxH (HOC_17821, A0A059G3E5), pdxH (HOC_15352, A0A059G4R9)
  pyridoxine 5'-phosphate + O2 = pyridoxal 5'-phosphate + H2O2 [RHEA:15149]
  pyridoxamine 5'-phosphate + O2 + H2O = pyridoxal 5'-phosphate + H2O2 + NH4(+) [RHEA:15817]
